Pathway: Benzoate degradation - Anatilimnocola aggregata
KEGG pathway aagg00362
Organism: Anatilimnocola aggregata (Prokaryotes > Bacteria > Planctomycetota > Anatilimnocola)
Derived from the reference map by orthology, which does not show that the pathway is active here.
Class: Metabolism > Xenobiotics biodegradation and metabolism

Reactions
* 2-Hydroxymuconate <=> gamma-Oxalocrotonate (R03966, EC 5.3.2.6). Catalysed by 4-oxalocrotonate tautomerase: ETAA8_36420.
* 3-Oxoadipyl-CoA => Succinyl-CoA + Acetyl-CoA. Succinyl-CoA + Acetyl-CoA <=> CoA + 3-Oxoadipyl-CoA (R00829, EC 2.3.1.16). Catalysed by acetyl-CoA acyltransferase: fadA (ETAA8_12130).
* 3,4-Dihydroxybenzoate => 3-Carboxy-cis,cis-muconate. 3,4-Dihydroxybenzoate + Oxygen <=> 3-Carboxy-cis,cis-muconate (R01631, EC 1.13.11.3). Catalysed by protocatechuate 3,4-dioxygenase, beta subunit: pcaH (ETAA8_50250).
* 2-Carboxy-2,5-dihydro-5-oxofuran-2-acetate <=> 2-Oxo-2,3-dihydrofuran-5-acetate. 2-Carboxy-2,5-dihydro-5-oxofuran-2-acetate <=> 2-Oxo-2,3-dihydrofuran-5-acetate + CO2 (R03470, EC 4.1.1.44). Catalysed by 4-carboxymuconolactone decarboxylase: ETAA8_57760.
* 3-Hydroxypimeloyl-CoA => 3-Oxopimeloyl-CoA. 3-Hydroxypimeloyl-CoA + NAD+ <=> 3-Oxopimeloyl-CoA + NADH + H+ (R05305, EC 1.1.1.35). Catalysed by 3-hydroxyacyl-CoA dehydrogenase / enoyl-CoA hydratase / 3-hydroxybutyryl-CoA epimerase / enoyl-CoA isomerase: fadB (ETAA8_12140).
* 3-Oxopimeloyl-CoA => Glutaryl-CoA. 3-Oxopimeloyl-CoA + CoA <=> Glutaryl-CoA + Acetyl-CoA (R05586, EC 2.3.1.16). Catalysed by acetyl-CoA acyltransferase: fadA.
* Crotonoyl-CoA => (S)-3-Hydroxybutanoyl-CoA. (S)-3-Hydroxybutanoyl-CoA <=> Crotonoyl-CoA + H2O (R03026, EC 4.2.1.17). Catalysed by 3-hydroxyacyl-CoA dehydrogenase / enoyl-CoA hydratase / 3-hydroxybutyryl-CoA epimerase / enoyl-CoA isomerase: fadB.
* Acetoacetyl-CoA => Acetyl-CoA. 2 Acetyl-CoA <=> CoA + Acetoacetyl-CoA (R00238, EC 2.3.1.16, 2.3.1.9). Catalysed by acetyl-CoA C-acetyltransferase: thlA (ETAA8_46310); acetyl-CoA acyltransferase: fadA.
